Pathway: Oocyte meiosis - Balearica regulorum gibbericeps (East African grey crowned-crane)
KEGG pathway breg04114
Organism: Balearica regulorum gibbericeps (East African grey crowned-crane) (Eukaryotes > Animals > Birds > other Neoaves)
Genes are placed on KEGG's reference pathway by orthology. The organism may not use every step.
Only part of this genome's gene assignments is listed here.
Class: Cellular Processes > Cell growth and death

During meiosis, a single round of DNA replication is followed by two rounds of chromosome segregation, called meiosis I and meiosis II. At meiosis I, homologous chromosomes recombine and then segregate to opposite poles, while the sister chromatids segregate from each other at meoisis II. In vertebrates, immature oocytes are arrested at the PI (prophase of meiosis I). The resumption of meiosis is stimulated by progesterone, which carries the oocyte through two consecutive M-phases (MI and MII) to a second arrest at MII. The key activity driving meiotic progression is the MPF (maturation-promoting factor), a heterodimer of CDC2 (cell division cycle 2 kinase) and cyclin B. In PI-arrested oocytes, MPF is initially inactive and is activated by the dual-specificity CDC25C phosphatase as the result of new synthesis of Mos induced by progesterone. MPF activation mediates the transition from the PI arrest to MI. The subsequent decrease in MPF levels, required to exit from MI into interkinesis, is induced by a negative feedback loop, where CDC2 brings about the activation of the APC (anaphase-promoting complex), which mediates destruction of cyclin B. Re-activation of MPF for MII requires re-accumulation of high levels of cyclin B as well as the inactivation of the APC by newly synthesized Emi2 and other components of the CSF (cytostatic factor), such as cyclin E or high levels of Mos. CSF antagonizes the ubiquitin ligase activity of the APC, preventing cyclin B destruction and meiotic exit until fertilization occurs. Fertilization triggers a transient increase in cytosolic free Ca2+, which leads to CSF inactivation and cyclin B destruction through the APC. Then eggs are released from MII into the first embryonic cell cycle.

Interactions and regulation (reference wiring, genes placed by orthology)
- INS activates IGF1R.
- IGF1 activates IGF1R.
- Progesterone is linked to AURKA (relation type not given).
- AURKA activates CPEB1/CPEB4 by phosphorylation.
- PLK1 activates CPEB1/CPEB4 by phosphorylation.
- MOS activates MAP2K1 by phosphorylation.
- MAP2K1 activates MAPK1 by phosphorylation.
- MAPK1 activates RPS6KA6 group (RPS6KA6, RPS6KA3, RPS6KA2, RPS6KA1) by phosphorylation.
- RPS6KA6 group activates BUB1 by phosphorylation.
- BUB1 activates MAD2L1/MAD2L2.
- BUB1 acts indirectly on SGO1.
- MAD2L1/MAD2L2 inhibits ANAPC1 group (ANAPC1, ANAPC2, CDC27, ANAPC4, ANAPC5, CDC16, ANAPC7, CDC23, ANAPC10, ANAPC13, ANAPC16) by phosphorylation.
- SGO1 binds the complex of PPP2R5C group (PPP2R5C, PPP2R5A, PPP2R5E, PPP2R5D) + PPP2CB/PPP2CA.
- CALML4 group (CALML4, CALM1, CALM2, 104641868 [CALM]) activates PPP3CA group (PPP3CA, PPP3CC, PPP3CB, PPP3R1) and CAMK2G/CAMK2A/CAMK2D.
- PPP3CA group activates the complex of ANAPC1 group + CDC20 by dephosphorylation.
- The complex of ANAPC1 group + CDC20 inhibits PTTG1 and CCNB1 by ubiquitination.
- PTTG1 inhibits ESPL1.
- CAMK2G/CAMK2A/CAMK2D inhibits FBXO43 by phosphorylation.
- FBXO43 inhibits CDC20.
- The complex of CUL1/SKP1 + BTRC/FBXW11 inhibits FBXO5.
- FBXO5 inhibits CDC20.
- The complex of CUL1/SKP1 + BTRC/FBXW11 inhibits FBXO43.
- CCNE1/CCNE2 inhibits ANAPC1 group by phosphorylation.
- PPP2CB/PPP2CA activates FBXO43 by dephosphorylation.
- PLK1 inhibits FBXO43 by phosphorylation.
- The complex of CUL1/SKP1 + BTRC/FBXW11 inhibits FBXO43.
- The complex of ANAPC1 group + CDC20 inhibits CCNB2 by ubiquitination.
- The complex of CDK1 + CCNB2 activates SLK and CPEB1/CPEB4 by phosphorylation.
- SLK activates PLK1 by phosphorylation.
- The complex of ANAPC1 group + CDC20 inhibits CCNB2 and PTTG1 by ubiquitination.
- The complex of CCNB1 + CDK1 inhibits FBXO43 by phosphorylation.

Genes
- CDK1 (104632661): cyclin-dependent kinase 1 isoform X1 [K02087; EC 2.7.11.22, 2.7.11.23]
- BUB1 (104634983): mitotic checkpoint serine/threonine-protein kinase BUB1 [K02178; EC 2.7.11.1]
- CALML4 (104633175): calmodulin-like protein 4 [K02183]
- CALM1 (104633995): LOW QUALITY PROTEIN: calmodulin-A-like [K02183]
- CALM2 (104640168): calmodulin [K02183]
- 104641868: calmodulin, striated muscle [K02183]
- ESPL1 (104638330): LOW QUALITY PROTEIN: separin-like [K02365; EC 3.4.22.49]
- MAD2L1 (104630562): mitotic spindle assembly checkpoint protein MAD2 [K02537]
- CPEB1 (104635207): cytoplasmic polyadenylation element-binding protein [K02602]
- CPEB4 (104640615): cytoplasmic polyadenylation element-binding protein [K02602]
- SKP1 (104630859): S-phase kinase-associated protein 1 [K03094]
- CUL1 (104633948): cullin 1 [K03347]
- ANAPC1 (104642010): anaphase-promoting complex subunit 1 [K03348]
- ANAPC2 (104635945): anaphase-promoting complex subunit 2 [K03349]
- CDC27 (104637069): anaphase-promoting complex subunit 3 [K03350]
- ANAPC4 (104639149): anaphase-promoting complex subunit 4 [K03351]
- ANAPC5 (104633544): anaphase-promoting complex subunit 5 [K03352]
- CDC16 (104629513): anaphase-promoting complex subunit 6 [K03353]
- ANAPC7 (104635279): anaphase-promoting complex subunit 7 [K03354]
- CDC23 (104629897): anaphase-promoting complex subunit 8 [K03355]
- ANAPC10 (104639339): anaphase-promoting complex subunit 10 [K03357]
- BTRC (104636879): F-box and WD-40 domain protein 1/11 [K03362]
- FBXW11 (104643379): F-box and WD-40 domain protein 1/11 [K03362]
- CDC20 (104643855): cell division cycle 20, cofactor of APC complex [K03363]
- PRKACB (104633230): cAMP-dependent protein kinase catalytic subunit beta isoform X1 [K04345; EC 2.7.11.11]
- PPP3CA (104632149): serine/threonine-protein phosphatase 2B catalytic subunit alpha isoform [K04348; EC 3.1.3.16]
- PPP3CC (104636952): serine/threonine-protein phosphatase 2B catalytic subunit gamma isoform [K04348; EC 3.1.3.16]
- PPP3CB (104638348): serine/threonine-protein phosphatase 2B catalytic subunit beta isoform isoform X1 [K04348; EC 3.1.3.16]
- MOS (104638931): proto-oncogene serine/threonine-protein kinase mos [K04367; EC 2.7.11.1]
- MAP2K1 (104639949): dual specificity mitogen-activated protein kinase kinase 1 [K04368; EC 2.7.12.2]
- MAPK1 (104641266): LOW QUALITY PROTEIN: mitogen-activated protein kinase 1-like [K04371; EC 2.7.11.24]
- RPS6KA6 (104629838): ribosomal protein S6 kinase alpha-6 [K04373; EC 2.7.11.1]
- RPS6KA3 (104633418): ribosomal protein S6 kinase alpha-3 isoform X1 [K04373; EC 2.7.11.1]
- RPS6KA2 (104636508): ribosomal protein S6 kinase alpha-2 [K04373; EC 2.7.11.1]
- RPS6KA1 (104639356): ribosomal protein S6 kinase alpha-1 [K04373; EC 2.7.11.1]
- PPP2CB (104630593): serine/threonine-protein phosphatase 2A catalytic subunit beta isoform [K04382; EC 3.1.3.16]
- PPP2CA (104639658): serine/threonine-protein phosphatase 2A catalytic subunit alpha isoform-like [K04382; EC 3.1.3.16]
- MAPK12 (104636179): mitogen-activated protein kinase 12 [K04441; EC 2.7.11.24]
- MAPK13 (104637918): mitogen-activated protein kinase 13 [K04441; EC 2.7.11.24]
- MAPK11 (104638381): mitogen-activated protein kinase 11 [K04441; EC 2.7.11.24]
- MAPK14 (104638505): mitogen-activated protein kinase 14 [K04441; EC 2.7.11.24]
- CAMK2G (104632809): calcium/calmodulin-dependent protein kinase type II subunit gamma-like [K04515; EC 2.7.11.17]
- CAMK2A (104637671): calcium/calmodulin-dependent protein kinase type II subunit alpha [K04515; EC 2.7.11.17]
- CAMK2D (104637949): calcium/calmodulin-dependent protein kinase type II subunit delta [K04515; EC 2.7.11.17]
- INS (104639471): insulin [K04526]
- ITPR1 (104640667): inositol 1,4,5-trisphosphate receptor type 1 [K04958]
- ITPR2 (104641733): inositol 1,4,5-trisphosphate receptor type 2 [K04959]
- ITPR3 (104634835): inositol 1,4,5-trisphosphate receptor type 3 [K04960]
- IGF1R (104636598): insulin-like growth factor 1 receptor [K05087; EC 2.7.10.1]
- IGF1 (104631537): insulin-like growth factor I [K05459]
- PLCZ1 (104642565): 1-phosphatidylinositol 4,5-bisphosphate phosphodiesterase zeta-1 [K05861; EC 3.1.4.11]
- CCNB1 (104630409): G2/mitotic-specific cyclin-B1 [K05868]
- PPP3R1 (104630885): serine/threonine-protein phosphatase 2B regulatory subunit [K06268]
- PPP1CC (104636316): LOW QUALITY PROTEIN: serine/threonine-protein phosphatase PP1-gamma catalytic subunit-like [K06269; EC 3.1.3.16]
- PPP1CB (104637786): serine/threonine-protein phosphatase PP1-beta catalytic subunit [K06269; EC 3.1.3.16]
- CCNE1 (104633503): G1/S-specific cyclin-E1 [K06626]
- CCNE2 (104638769): G1/S-specific cyclin-E1 [K06626]
- YWHAE (104635470): 14-3-3 protein epsilon [K06630]
- PLK1 (104638707): serine/threonine-protein kinase PLK1 [K06631; EC 2.7.11.21]
- PTTG1 (104641373): securin [K06635]
- SMC1B (104639425): structural maintenance of chromosome 1 [K06636]
- SMC3 (104634832): structural maintenance of chromosome 3 (chondroitin sulfate proteoglycan 6) [K06669]
- ADCY3 (104640852): LOW QUALITY PROTEIN: adenylate cyclase type 3 [K08043; EC 4.6.1.1]
- ADCY7 (104638310): adenylate cyclase type 7 [K08047; EC 4.6.1.1]
- ADCY8 (104636567): adenylate cyclase type 8 [K08048; EC 4.6.1.1]
- ADCY9 (104643838): adenylate cyclase type 9 [K08049; EC 4.6.1.1]
- SPDYA (104629023): speedy [K08694]
- SLK (104633366): STE20-like serine/threonine-protein kinase [K08836; EC 2.7.11.1]
- FBXO5 (104639204): F-box protein 5 [K10292]
- FBXO43 (104638987): F-box protein 43 [K10318]
- AURKA (104639297): aurora kinase A [K11481; EC 2.7.11.1]
- SGO1 (104631801): shugoshin-like 1 [K11580]
- PPP2R5C (104632666): serine/threonine-protein phosphatase 2A regulatory subunit B' [K11584]
- PPP2R5A (104636673): serine/threonine-protein phosphatase 2A regulatory subunit B' [K11584]
- PPP2R5E (104637510): serine/threonine-protein phosphatase 2A regulatory subunit B' [K11584]
- PPP2R5D (104638600): serine/threonine-protein phosphatase 2A regulatory subunit B' [K11584]
- ANAPC13 (104644135): anaphase-promoting complex subunit 13 [K12456]
- MAD2L2 (104630487): mitotic spindle assembly checkpoint protein MAD2B [K13728]
- YWHAB (104630853): 14-3-3 protein beta/theta/zeta [K16197]
- YWHAQ (104636236): 14-3-3 protein beta/theta/zeta [K16197]
- YWHAG (104639020): 14-3-3 protein gamma/eta [K16198]
- YWHAH (104641959): 14-3-3 protein gamma/eta [K16198]
- CCNB2 (104636380): G2/mitotic-specific cyclin-B2 [K21770]
- ANAPC16 (104638004): anaphase-promoting complex subunit 16 [K25229]
